L-leucine biosynthesis in Chlorobaculum limnaeum

Class: Amino-acid biosynthesis. Proteins placed by automatic annotation (unreviewed entries).

Sub-pathway: L-leucine from 3-methyl-2-oxobutanoate
Step 1 of 4: 2-isopropylmalate synthase (EC 2.3.3.13). Genes: leuA (BIU88_11745, A0A1D8D9V9)
  3-methyl-2-oxobutanoate + acetyl-CoA + H2O = (2S)-2-isopropylmalate + CoA + H(+) [RHEA:21524]
Step 3 of 4: 3-isopropylmalate dehydrogenase (EC 1.1.1.85). Genes: leuB (BIU88_07925, A0A1D8D1P3)
  (2R,3S)-3-isopropylmalate + NAD(+) = 4-methyl-2-oxopentanoate + CO2 + NADH [RHEA:32271]
Step 4 of 4: branched-chain-amino-acid transaminase (EC 2.6.1.42). Genes: ilvE (BIU88_02670, A0A1D8CZC9)
  L-isoleucine + 2-oxoglutarate = (S)-3-methyl-2-oxopentanoate + L-glutamate [RHEA:24801]
  L-leucine + 2-oxoglutarate = 4-methyl-2-oxopentanoate + L-glutamate [RHEA:18321]
  L-valine + 2-oxoglutarate = 3-methyl-2-oxobutanoate + L-glutamate [RHEA:24813]
